Glycerol fermentation in Bipolaris victoriae FI3

Class: Polyol metabolism. Proteins placed by automatic annotation (unreviewed entries).

Sub-pathway: glycerone phosphate from glycerol (oxidative route)
Step 2 of 2: glycerone kinase (EC 2.7.1.29); triokinase (EC 2.7.1.28). Genes: COCVIDRAFT_106112 (W7EBI9), COCVIDRAFT_17509 (W7EHM9)
  dihydroxyacetone + ATP = dihydroxyacetone phosphate + ADP + H(+) [RHEA:15773]
  D-glyceraldehyde + ATP = D-glyceraldehyde 3-phosphate + ADP + H(+) [RHEA:13941]
